Entner-Doudoroff pathway in Acetomicrobium mobile DSM 13181

Genome GCF_000266925.1 (Synergistota); 1 of 1 orthologous groups present.

- Eda, 2-keto-3-deoxy-6-phosphogluconate aldolase (COG0800; EC 4.1.2.14): ANAMO_RS09065 (WP_014807650.1, 221 aa)
  2-dehydro-3-deoxy-6-phospho-D-gluconate = D-glyceraldehyde 3-phosphate + pyruvate
